A KEGG organism pathway
Organism: Gemmatimonas phototrophica (Prokaryotes > Bacteria > Gemmatimonadota > Gemmatimonas)
Genes are placed on KEGG's reference pathway by orthology. The organism may not use every step.
Only part of this genome's gene assignments is listed here.

[Genes]
* GEMMAAP_19805: hypothetical protein [K03217]
* GEMMAAP_03275: hypothetical protein [K12340]
* GEMMAAP_06605: hypothetical protein [K12340]

This pathway is Bacterial secretion system - Gemmatimonas phototrophica.
KEGG pathway gph03070
Class: Environmental Information Processing > Membrane transport
